L-arginine biosynthesis in Fusarium denticulatum

Class: Amino-acid biosynthesis. Proteins placed by automatic annotation (unreviewed entries).

Sub-pathway: L-arginine from L-ornithine and carbamoyl phosphate
Step 3 of 3: argininosuccinate lyase (EC 4.3.2.1). Genes: FDENT_3765 (A0A8H5XCA1)
  2-(N(omega)-L-arginino)succinate = fumarate + L-arginine [RHEA:24020]

Sub-pathway: N(2)-acetyl-L-ornithine from L-glutamate
Step 1 of 4: amino-acid N-acetyltransferase (EC 2.3.1.1). Genes: FDENT_7878 (A0A8H5U0T4)
  L-glutamate + acetyl-CoA = N-acetyl-L-glutamate + CoA + H(+) [RHEA:24292]
Step 1 of 4: amino-acid N-acetyltransferase (EC 2.3.1.1); glutamate N-acetyltransferase (EC 2.3.1.35). Genes: FDENT_4436 (A0A8H5XA24)
  L-glutamate + acetyl-CoA = N-acetyl-L-glutamate + CoA + H(+) [RHEA:24292]
  N(2)-acetyl-L-ornithine + L-glutamate = N-acetyl-L-glutamate + L-ornithine [RHEA:15349]

Not placed at a step:
Other members. Genes: FDENT_13848 (A0A8H5SZI6), FDENT_11044 (A0A8H5TKQ6), FDENT_4433 (A0A8H5UL50), FDENT_174 (A0A8H5XLC7), FDENT_162 (A0A8H5XLT3), FDENT_3436 (A0A8H6CTD5)
